Protein modification > glycosylation
Oryza sativa Kitaake, MapMan bin assignment (PLAZA 5.0)

Identifier: 18.1
Parent bin: Protein modification
Child terms with annotated genes: Protein modification > glycosylation > N-linked glycosylation (56); Protein modification > glycosylation > O-linked glycosylation (18); Protein modification > glycosylation > C-linked glycosylation (4)

Protein modification > glycosylation > N-linked glycosylation (56):
OsKitaake01g051100 OsKitaake01g076800 OsKitaake01g125100 OsKitaake01g405400 OsKitaake01g430200 OsKitaake01g431400 OsKitaake01g443300 OsKitaake01g450800 OsKitaake02g032900 OsKitaake02g036800 OsKitaake02g037700 OsKitaake02g037800 OsKitaake02g076600 OsKitaake02g164800 OsKitaake02g219600 OsKitaake02g292000 OsKitaake02g334300 OsKitaake02g368700 OsKitaake02g397600 OsKitaake03g062800 OsKitaake03g074700 OsKitaake03g090000 OsKitaake03g091800 OsKitaake03g204000 OsKitaake03g220400
OsKitaake03g232300 OsKitaake03g394700 OsKitaake03g396700 OsKitaake04g111100 OsKitaake04g133300 OsKitaake04g188900 OsKitaake04g213400 OsKitaake04g233700 OsKitaake04g242300 OsKitaake04g253300 OsKitaake04g307500 OsKitaake04g323300 OsKitaake05g012400 OsKitaake05g104900 OsKitaake05g162300 OsKitaake05g229700 OsKitaake06g088900 OsKitaake06g098500 OsKitaake06g189000 OsKitaake07g043300 OsKitaake07g070400 OsKitaake07g143900 OsKitaake07g148100 OsKitaake07g201900 OsKitaake07g233000
OsKitaake07g260300 OsKitaake08g184000 OsKitaake08g204000 OsKitaake11g113100 OsKitaake12g051300 OsKitaake12g191200

Protein modification > glycosylation > O-linked glycosylation (18):
- OsKitaake08g139500
- OsKitaake12g210700
- OsKitaake06g054200
- OsKitaake03g380000
- OsKitaake06g055800
- OsKitaake07g210300
- OsKitaake02g054500
- OsKitaake01g446400
- OsKitaake02g173600
- OsKitaake03g242200
- OsKitaake07g062000
- OsKitaake08g226800
- OsKitaake08g249200
- OsKitaake07g061800
- OsKitaake05g146000
- OsKitaake03g380200
- OsKitaake01g122500
- OsKitaake03g298600

Protein modification > glycosylation > C-linked glycosylation (4):
- OsKitaake06g121250
- OsKitaake06g120600
- OsKitaake06g121100
- OsKitaake06g120200
